superpathway of C28 brassinosteroid biosynthesis

Organism: Sorghum bicolor
Source: SorghumBicolorCyc table of 20230103 (computationally predicted pathway/genome database)

Identifier: PWY-6544
Sub-pathways: brassinosteroid biosynthesis II
Evidence in the reference record: experimental
References: PMID 17138693, 12529536

Summary (from the reference record of this pathway):
Brassinosteroids (BRs) are steroidal hormones that regulate the growth and development of plants. The most abundant and widely occurring BRs are C28 steroids, and among them, brassinolide (BL) is the most biologically active one. The biosynthesis pathway of BL was initially elucidated by extensive metabolic studies which suggested parallel-branched pathways, namely the early and late C-6 oxidation pathways (brassinosteroid biosynthesis I). In all plant species examined to date, the 6-deoxo intermediates are predominant indicating that the late C-6 oxidation branch is the main route. Following the identification and biochemical characterization of CYP P450s involved in BR biosynthesis, an early C-22 oxidation branch (brassinosteroid biosynthesis II) was proposed which was indicated to be the dominant route leading to BL biosynthesis. More recently, a new shortcut via C-23 hydroxylation following C-22 oxidation was demonstrated (brassinosteroid biosynthesis II). Additional modifications (for example, lactonization) of the intermediates have also been reported [PMID 18685225]. The BL biosynthesis pathway may be best represented as a grid where substantial interconnections between the different proposed routes exist [PMID 17138693, 12529536].

Reactions in order:
1. H+ + teasterone + NADPH + dioxygen => 7-oxateasterone + NADP+ + H2O (EC 1.14.13; RXN-11537)
   no enzyme is linked to this step in the database
2. 7-oxateasterone => 7-oxatyphasterol (RXN-11539)
   no enzyme is linked to this step in the database
3. H+ + typhasterol + NADPH + dioxygen => 7-oxatyphasterol + NADP+ + H2O (EC 1.14.13; RXN-11538)
   no enzyme is linked to this step in the database
[brassinosteroid biosynthesis II]
4. campesterol => campest-4-en-3β-ol (EC 5.3.3.1; RXN-709)
   no enzyme is linked to this step in the database
5. campest-4-en-3β-ol + NAD+ => campest-4-en-3-one + NADH + H+ (EC 1.1.1.357; RXN-710)
   no enzyme is linked to this step in the database
6. H+ + campest-4-en-3-one + dioxygen + NADPH => (22α)-hydroxy-campest-4-en-3-one + H2O + NADP+ (EC 1.14.13; RXN-4231)
   enzyme: campest-4-en-3-one hydroxylase, encoded by Sobic.004G196200, Sobic.001G445900, Sobic.006G114600
7. H+ + campesterol + dioxygen + NADPH => (22α)-hydroxy-campesterol + H2O + NADP+ (EC 1.14.13; RXN-4225)
   enzyme: campesterol,NADPH:oxygen oxidoreductase, encoded by Sobic.004G196200, Sobic.001G445900, Sobic.006G114600
8. (22α)-hydroxy-campesterol + an oxidized electron carrier => (22α)-hydroxy-campest-4-en-3-one + a reduced two electron carrier (EC 1.1.99; RXN-4226)
   no enzyme is linked to this step in the database
9. H+ + (22α)-hydroxy-campest-4-en-3-one + NADPH => (22S,24R)-22-hydroxy-5α-ergostan-3-one + NADP+ (EC 1.3.1; RXN-4229)
   no enzyme is linked to this step in the database
   follows step 6
10. H+ + campest-4-en-3-one + NADPH => (5α)-campestan-3-one + NADP+ (EC 1.3.1; RXN-711)
   no enzyme is linked to this step in the database
   follows step 5
11. H+ + (5α)-campestan-3-one + dioxygen + NADPH => (22S,24R)-22-hydroxy-5α-ergostan-3-one + H2O + NADP+ (EC 1.14.13; RXN-4230)
   enzyme: (5α)-campestan-3-one hydroxylase, encoded by Sobic.004G196200, Sobic.001G445900, Sobic.006G114600
12. (22S,24R)-22-hydroxy-5α-ergostan-3-one + a reduced two electron carrier => 6-deoxocathasterone + an oxidized electron carrier (EC 1.1; RXN-4228)
   no enzyme is linked to this step in the database
   follows step 9
13. (5α)-campestan-3-one + a reduced two electron carrier => campestanol + an oxidized electron carrier (EC 1.1; RXN-712)
   no enzyme is linked to this step in the database
   follows step 10
14. H+ + campestanol + dioxygen + NADPH => 6-deoxocathasterone + H2O + NADP+ (EC 1.14.13; RXN-773)
   enzyme: campestanol hydroxylase, encoded by Sobic.004G196200, Sobic.001G445900, Sobic.006G114600
15. 6-deoxocathasterone + dioxygen + a reduced two electron carrier => 6-deoxoteasterone + H2O + an oxidized electron carrier (EC 1.14.99; RXN-774)
   enzyme: 6-deoxocathasterone hydroxylase, encoded by Sobic.005G030400
   follows step 12
16. 6-deoxoteasterone + an oxidized electron carrier => 3-dehydro-6-deoxoteasterone + a reduced two electron carrier (EC 1.1; RXN-775)
   no enzyme is linked to this step in the database
17. (22S,24R)-22-hydroxy-5α-ergostan-3-one + dioxygen + NADPH + H+ => 3-dehydro-6-deoxoteasterone + NADP+ + H2O (EC 1.14.13.112; RXN-11101)
   enzyme: (22S)-22-hydroxy-5alpha-campestan-3-one C-23 hydroxylase, encoded by Sobic.003G030600, Sobic.009G074300
   follows step 9
18. H+ + (22α)-hydroxy-campest-4-en-3-one + NADPH + dioxygen => (22R,23R)-22,23-dihydroxy-campest-4-en-3-one + NADP+ + H2O (EC 1.14.13; RXN-11530)
   enzyme: (22S)-22-hydroxy-campest-4-en-3-one C-23 hydroxylase, encoded by Sobic.003G030600, Sobic.009G074300
   follows step 8
19. H+ + (22α)-hydroxy-campesterol + NADPH + dioxygen => (22R,23R)-22,23-dihydroxycampesterol + NADP+ + H2O (EC 1.14.13; RXN-11529)
   enzyme: (22S)-22-hydroxy-campesterol C-23 hydroxylase, encoded by Sobic.003G030600, Sobic.009G074300
   follows step 7
20. (22R,23R)-22,23-dihydroxycampesterol + an oxidized electron carrier => (22R,23R)-22,23-dihydroxy-campest-4-en-3-one + a reduced two electron carrier (EC 1.1.99; RXN-11533)
   no enzyme is linked to this step in the database
21. (22R,23R)-22,23-dihydroxy-campest-4-en-3-one + a reduced two electron carrier => 3-dehydro-6-deoxoteasterone + an oxidized electron carrier (EC 1.1; RXN-11534)
   no enzyme is linked to this step in the database
   follows step 18
22. 3-dehydro-6-deoxoteasterone + a reduced two electron carrier => 6-deoxotyphasterol + an oxidized electron carrier (EC 1.1; RXN-776)
   no enzyme is linked to this step in the database
   follows step 17, 16
23. a reduced two electron carrier + (22S,24R)-22-hydroxy-5α-ergostan-3-one => 3-epi-6-deoxocathasterone + an oxidized electron carrier (EC 1.1.99; RXN-11532)
   no enzyme is linked to this step in the database
   follows step 9
24. H+ + 3-epi-6-deoxocathasterone + NADPH + dioxygen => 6-deoxotyphasterol + NADP+ + H2O (EC 1.14.13; RXN-11531)
   enzyme: 3-epi-6-deoxocathasterone C-23 hydroxylase, encoded by Sobic.003G030600, Sobic.009G074300

Genes (6): Sobic.004G196200, Sobic.001G445900, Sobic.006G114600, Sobic.005G030400, Sobic.003G030600, Sobic.009G074300
